EMBL GEMs Nocardiopsis potens DSM 45234: Carbohydrates and related molecules
Organism: Nocardiopsis potens DSM 45234
12 reactions and 7 genes.
The model file names no subsystems; reactions are grouped by the subsystem or pathway that their identifiers have in BiGG, VMH, KEGG or MetaCyc, so a group may be only a fragment of its pathway.

1. Alpha amylase (AAMYL_1), EC 3.2.1.1
   Starch -> Dextrin  (extracellular space)
   Genes: WP_017596570.1

2. Aldehyde dehydrogenase  propanal  NAD (ALDD3)
   H2O + Nicotinamide adenine dinucleotide + Propanal -> 2 H+ + Nicotinamide adenine dinucleotide - reduced + Propionate (n-C3:0)  (cytosol)
   Genes: WP_026120439.1

3. Aldehyde dehydrogenase  aminoacetaldehyde  NAD (ALDD31_1)
   H2O + Nicotinamide adenine dinucleotide + Aminoacetaldehyde -> Glycine + H+ + Nicotinamide adenine dinucleotide - reduced  (cytosol)
   Genes: WP_026120439.1

4. Aldehyde dehydrogenase  hexanal  NAD (ALDD6), EC 1.2.1.3, 1.2.1.36, 1.2.1.48
   H2O + Nicotinamide adenine dinucleotide + Hexanal -> 2 H+ + Hexanoate (n-C6:0) + Nicotinamide adenine dinucleotide - reduced  (cytosol)
   Genes: WP_026120439.1

5. Arabinose reductase (ARABRr), EC 1.1.1.2, 1.1.1.21
   L-Arabinose + H+ + Nicotinamide adenine dinucleotide phosphate - reduced <-> Nicotinamide adenine dinucleotide phosphate + L Arabinitol  (cytosol)
   Genes: WP_017596661.1

6. FORAMD, EC 3.5.1.49
   H2O + Formamide -> Formate + Ammonium  (cytosol)

7. Glyoxalate carboligase (GLXCBL), EC 4.1.1.47
   2 Glyoxylate + H+ -> CO2 + 2 Hydroxy 3 oxopropanoate  (cytosol)
   Genes: WP_017591213.1

8. 2 hydroxy 3 oxopropionate reductase  NAD (HOXPRx), EC 1.1.1, 1.1.1.60
   (R)-Glycerate + Nicotinamide adenine dinucleotide <-> H+ + Nicotinamide adenine dinucleotide - reduced + 2 Hydroxy 3 oxopropanoate  (cytosol)

9. Gluconokinase (GNKr), EC 2.7.1.12
   ATP + D Gluconate -> 6-Phospho-D-gluconate + ADP + H+  (cytosol)

10. Inositol catabolic reactions  lumped (INSCR)
   ATP + 2-Inosose -> ADP + Dihydroxyacetone phosphate + 2 H+ + Malonate semialdehyde  (cytosol)

11. Alpha N arabinofuranosidase (LAAF)
   3 H2O + Alpha L Arabinan -> 3 L-Arabinose  (extracellular space)
   Genes: WP_017594237.1

12. Salicin 6 phosphate glucohydrolase (S6PG), EC 3.2.1.86
   H2O + Salicin 6-phosphate -> D-Glucose 6-phosphate + 2 Hydroxymethyl phenol  (cytosol)
   Genes: WP_026120303.1 or WP_026120685.1